AMP biosynthesis via salvage pathway in Tilletia indica

Class: Purine metabolism. Proteins placed by automatic annotation (unreviewed entries).

Sub-pathway: AMP from adenine
Step 1 of 1: adenine phosphoribosyltransferase (EC 2.4.2.7). Genes: A4X13_0g2156 (A0A177TQ73)
  AMP + diphosphate = 5-phospho-alpha-D-ribose 1-diphosphate + adenine [RHEA:16609]

Sub-pathway: AMP from adenosine
Step 1 of 1: adenosine kinase (EC 2.7.1.20). Genes: A4X13_0g2661 (A0A177TB61)
  adenosine + ATP = AMP + ADP + H(+) [RHEA:20824]
